Target: Rabep1
Organism: Rattus norvegicus (translated from human by orthology)
Evidence: text mining, prediction, high-throughput screens or automatic expansion of pathway diagrams; not curated as such by hand
Identifier: G3V9J7

Text-mined or predicted regulation:
- Pkd1 acts on Rabep1 [Sparser; PMID 22975325]
- Transcription factors without a cited paper, each regulates transcription of Rabep1: A0A8I5ZMQ8, Egr1, Foxa1, Gata3, Mitf, Tfap2c [PAZAR, DoRothEA confidence D]; Nfatc1 [ReMap, DoRothEA confidence D]; Nr3c1 [ENCODE-proximal]